Organism: Phyllostachys edulis
Source: MapMan bin assignment (PLAZA 5.0)

Large subunit delta (2):
PH02Gene33604, PH02Gene38375

Large subunit beta (2):
PH02Gene20424, PH02Gene47069

Medium subunit mu (2):
PH02Gene15612, PH02Gene30921

Small subunit sigma (2):
PH02Gene39420, PH02Gene22809

MapMan bin: Vesicle trafficking > post-Golgi trafficking > clathrin coated vesicle (CCV) machinery > AP-3 cargo adaptor complex
Identifier: 22.3.1.4
Parent bin: Vesicle trafficking > post-Golgi trafficking > clathrin coated vesicle (CCV) machinery
Child terms with annotated genes: Vesicle trafficking > post-Golgi trafficking > clathrin coated vesicle (CCV) machinery > AP-3 cargo adaptor complex > large subunit delta (AP3D) (2); Vesicle trafficking > post-Golgi trafficking > clathrin coated vesicle (CCV) machinery > AP-3 cargo adaptor complex > large subunit beta (AP3B) (2); Vesicle trafficking > post-Golgi trafficking > clathrin coated vesicle (CCV) machinery > AP-3 cargo adaptor complex > medium subunit mu (AP3M) (2); Vesicle trafficking > post-Golgi trafficking > clathrin coated vesicle (CCV) machinery > AP-3 cargo adaptor complex > small subunit sigma (AP3S) (2)
